Endocytosis - Microtus oregoni (creeping vole)
KEGG pathway morg04144
Organism: Microtus oregoni (creeping vole) (Eukaryotes > Animals > Mammals > Rodents)
The steps and any description are KEGG's general ones. This genome's genes are matched to them by orthology.
Class: Cellular Processes > Transport and catabolism

Endocytosis is a mechanism for cells to remove ligands, nutrients, and plasma membrane (PM) proteins, and lipids from the cell surface, bringing them into the cell interior. Transmembrane proteins entering through clathrin-dependent endocytosis (CDE) have sequences in their cytoplasmic domains that bind to the APs (adaptor-related protein complexes) and enable their rapid removal from the PM. In addition to APs and clathrin, there are numerous accessory proteins including dynamin. Depending on the various proteins that enter the endosome membrane, these cargoes are sorted to distinct destinations. Some cargoes, such as nutrient receptors, are recycled back to the PM. Ubiquitylated membrane proteins, such as activated growth-factor receptors, are sorted into intraluminal vesicles and eventually end up in the lysosome lumen via multivesicular endosomes (MVEs). There are distinct mechanisms of clathrin-independent endocytosis (CIE) depending upon the cargo and the cell type.

Interactions and regulation (reference wiring, genes placed by orthology)
* Tgfbr1/Tgfbr2 phosphorylates Smad2/Smad3.
* The complex of Sh3kbp1/121441312 [SH3KBP1] + Sh3gl2 group (Sh3gl2, Sh3gl3, Sh3gl1, Sh3glb1, Sh3glb2) + Cbl/Cblb/Cblc binds Egfr group (Egfr, Pdgfra, Fgfr2, Fgfr4, Igf1r, 121436445 [FGFR3], 121444101 [FGFR3], 121445397 [FGFR3], 121445442 [FGFR3], 121445462 [FGFR3], 121445490 [FGFR3], 121445507 [FGFR3], 121445523 [FGFR3], 121459483 [FGFR3]).
* The complex of Epn1 group (Epn1, Epn2, Epn3, 121437244 [EPN]) + Eps15/Eps15l1 binds Egfr group.
* The complex of Clta/Cltb/Cltc + Ap2a1 group (Ap2a1, Ap2a2, Ap2b1, Ap2m1, Ap2s1, 121466494 [AP2B1]) binds Ehd2.
* Cbl group (Cbl, Cblb, Cblc, Nedd4, Nedd4l, Mdm2, Traf6, Rnf41, Itch, Smurf2, Smurf1, Wwp1, 121440679 [NEDD4L], 121440550 [TRAF6]) ubiquitinates Egfr group.
* The complex of Ldlrap1 + Dab2 binds Ldlr.
* The complex of Grk1 group (Grk1, Grk3, Grk2, Grk6, Grk5, 121436435 [GRK4_5_6], 121445804 [GRK4_5_6], 121459367 [GRK4_5_6]) + Arrb2/121455237 [ARRB]/121458738 [ARRB] phosphorylates Cxcr2 group (Cxcr2, Cxcr4, 121464452 [CCR5], 121447562 [CXCR1]).
* Rhoa/121439342 [RHOA] binds Il2ra group (Il2ra, Il2rb, 121443322 [IL2RG], 121444965 [IL2RG]).
* Src phosphorylates Cav1 group (Cav1, Cav2, Cav3, 121442699 [CAV3]).
* Ehd3 binds Rbsn.
* Rbsn binds Rab4a and Ehd1/121439507 [EHD1].
* Rab4a binds Rufy2/Rufy1.
* Ehd1/121439507 [EHD1] binds Rab11fip5/Rab11fip2/Rab11fip1.
* Rab11fip5/Rab11fip2/Rab11fip1 binds Rab11a/Rab11b.
* 121437932 [VPS45]/121450719 [VPS45] binds Rbsn.
* Chmp5 binds Vps4b/Vps4a.
* Vps4b/Vps4a binds Vta1.
* Chmp7 binds Chmp4a group (Chmp4a, Chmp4b, Chmp4c, 121458360 [CHMP4C]).
* Chmp4a group binds Pdcd6ip.
* Chmp1b group (Chmp1b, Chmp1a, 121442731 [CHMP1], 121445096 [CHMP1]) binds the complex of Vps4b/Vps4a + Vta1 and Chmp2a/Chmp2b.
* 121444100 [HGS]/121444608 [HGS] binds Stam/Stam2.
* Mvb12b/Mvb12a binds Pdcd6ip.

Genes
* Asap2 (121432362): arf-GAP with SH3 domain, ANK repeat and PH domain-containing protein 2 isoform X1 [K12488]
* Chmp4c (121432375): charged multivesicular body protein 4c [K24782]
* Stam (121432583): signal transducing adapter molecule 1 isoform X1 [K04705]
* Il2ra (121432686): interleukin-2 receptor subunit alpha [K05068]
* Ehd3 (121432979): EH domain-containing protein 3 [K12476]
* Dab2 (121433060): disabled homolog 2 isoform X1 [K12475]
* Arpc4 (121433088): actin-related protein 2/3 complex subunit 4 [K05755]
* Kif5c (121433144): kinesin heavy chain [K10396; EC 5.6.1.3]
* Stam2 (121433210): signal transducing adapter molecule 2 [K04705]
* 121433297: WAS/WASL-interacting protein family member 1 [K19475]
* Washc1 (121433445): WASH complex subunit 1 isoform X1 [K18461]
* Rab31 (121433469): ras-related protein Rab-31 [K07891]
* Iqsec3 (121433814): IQ motif and SEC7 domain-containing protein 3 isoform X1 [K12495]
* 121434806: heat shock cognate 71 kDa protein-like isoform X1 [K03283]
* Chmp4a (121434910): LOW QUALITY PROTEIN: charged multivesicular body protein 4a [K12194]
* Rab11fip5 (121435070): rab11 family-interacting protein 5 isoform X1 [K12484]
* Hspa1l (121435244): heat shock 70 kDa protein 1-like [K03283]
* 121435245: heat shock 70 kDa protein 1A [K03283]
* Hspa1a (121435246): heat shock 70 kDa protein 1A [K03283]
* 121435269: H-2 class I histocompatibility antigen, Q10 alpha chain-like isoform X1 [K06751]
* 121435270: H-2 class I histocompatibility antigen, Q10 alpha chain-like isoform X1 [K06751]
* 121435271: H-2 class I histocompatibility antigen, Q10 alpha chain-like isoform X1 [K06751]
* 121435272: H-2 class I histocompatibility antigen, Q10 alpha chain-like isoform X1 [K06751]
* 121435273: H-2 class I histocompatibility antigen, Q10 alpha chain-like isoform X1 [K06751]
* 121435274: H-2 class I histocompatibility antigen, Q10 alpha chain-like isoform X1 [K06751]
* 121435275: H-2 class I histocompatibility antigen, Q10 alpha chain-like isoform X1 [K06751]
* 121435277: RT1 class I histocompatibility antigen, AA alpha chain-like isoform X1 [K06751]
* 121435283: H-2 class I histocompatibility antigen, Q10 alpha chain-like isoform X1 [K06751]
* 121435313: H-2 class I histocompatibility antigen, Q10 alpha chain-like [K06751]
* 121435364: class I histocompatibility antigen, Non-RT1.A alpha-1 chain-like isoform X1 [K06751]
* 121435376: class I histocompatibility antigen, Non-RT1.A alpha-1 chain-like isoform X1 [K06751]
* 121435377: H-2 class I histocompatibility antigen, Q10 alpha chain-like isoform X1 [K06751]
* 121435378: H-2 class I histocompatibility antigen, Q10 alpha chain-like [K06751]
* 121435379: H-2 class I histocompatibility antigen, D-37 alpha chain-like [K06751]
* 121435380: H-2 class I histocompatibility antigen, L-D alpha chain-like [K06751]
* 121435381: H-2 class I histocompatibility antigen, L-D alpha chain-like isoform X1 [K06751]
* 121435382: H-2 class I histocompatibility antigen, D-37 alpha chain-like isoform X1 [K06751]
* Washc2c (121435404): WASH complex subunit 2C isoform X1 [K18462]
* 121435464: class I histocompatibility antigen, B alpha chain-like [K06751]
* 121435500: patr class I histocompatibility antigen, A-126 alpha chain-like [K06751]
* 121435594: patr class I histocompatibility antigen, A-2 alpha chain-like [K06751]
* 121435668: class I histocompatibility antigen, Gogo-B*0103 alpha chain-like [K06751]
* 121435669: H-2 class I histocompatibility antigen, Q10 alpha chain-like [K06751]
* 121435693: saoe class I histocompatibility antigen, A alpha chain-like [K06751]
* 121435695: putative HLA class I histocompatibility antigen, alpha chain H [K06751]
* 121435698: patr class I histocompatibility antigen, A-126 alpha chain-like [K06751]
* Smurf2 (121436046): E3 ubiquitin-protein ligase SMURF2 [K04678; EC 2.3.2.26]
* Cyth1 (121436131): cytohesin-1 isoform X1 [K18441]
* 121436311: ADP-ribosylation factor 2 [K07937]
* 121436435: G protein-coupled receptor kinase [K08291; EC 2.7.11.16]
* 121436445: fibroblast growth factor receptor 3 [K05094; EC 2.7.10.1]
* 121436877: heat shock cognate 71 kDa protein-like [K03283]
* 121437229: heat shock cognate 71 kDa protein-like [K03283]
* 121437244: epsin-1-like [K12471]
* Arfgap2 (121437595): ADP-ribosylation factor GTPase-activating protein 2 isoform X1 [K12493]
* 121437835: phosphatidylinositol 4-phosphate 5-kinase type-1 alpha isoform X1 [K00889; EC 2.7.1.68]
* 121437932: vacuolar protein sorting-associated protein 45 [K12479]
* Capza1 (121437972): F-actin-capping protein subunit alpha-1 [K10364]
* Cbl (121438406): E3 ubiquitin-protein ligase CBL isoform X1 [K04707; EC 2.3.2.27]
* Cav3 (121438590): caveolin-3 [K12959]
* 121438705: vacuolar protein-sorting-associated protein 25-like [K12189]
* Smad2 (121438761): mothers against decapentaplegic homolog 2 isoform X1 [K04500]
* Nedd4l (121438846): E3 ubiquitin-protein ligase NEDD4-like isoform X1 [K13305; EC 2.3.2.26]
* Chmp1b (121438848): charged multivesicular body protein 1b [K12197]
* 121438893: arf-GAP with SH3 domain, ANK repeat and PH domain-containing protein 2 isoform X1 [K12488]
* 121439324: WAS/WASL-interacting protein family member 1 [K19475]
* 121439342: transforming protein RhoA-like isoform X1 [K04513]
* 121439507: EH domain-containing protein 1-like [K12483]
* Iqsec1 (121439627): IQ motif and SEC7 domain-containing protein 1 isoform X1 [K12495]
* 121439640: ras-related protein Rab-10 [K07903]
* 121439645: ras-related protein Rab-10 [K07903]
* Wipf3 (121439766): WAS/WASL-interacting protein family member 3 isoform X1 [K19475]
* Agap3 (121439955): arf-GAP with GTPase, ANK repeat and PH domain-containing protein 3 isoform X1 [K12491]
* Actr3b (121439980): actin-related protein 3B isoform X1 [K18584]
* Pard6g (121440114): partitioning defective 6 homolog gamma [K06093]
* Rbsn (121440321): rabenosyn-5 isoform X1 [K12481]
* 121440550: TNF receptor-associated factor 6 [K03175; EC 2.3.2.27]
* 121440679: E3 ubiquitin-protein ligase NEDD4-like isoform X1 [K13305; EC 2.3.2.26]
* Kif5b (121440697): kinesin-1 heavy chain isoform X1 [K10396; EC 5.6.1.3]
* Ap2a1 (121440717): AP-2 complex subunit alpha-1 isoform X1 [K11824]
* Arfgap1 (121440851): ADP-ribosylation factor GTPase-activating protein 1 isoform X1 [K12492]
* Sh3kbp1 (121441178): SH3 domain-containing kinase-binding protein 1 isoform X1 [K12470]
* 121441312: SH3 domain-containing kinase-binding protein 1-like [K12470]
* Arf3 (121441467): ADP-ribosylation factor 3 [K07938]
* 121441692: sorting nexin-3-like [K17918]
* 121441954: sorting nexin-2 isoform X1 [K17917]
* Wipf2 (121442371): WAS/WASL-interacting protein family member 2 [K19475]
* Vps25 (121442446): vacuolar protein-sorting-associated protein 25 [K12189]
* Rab5c (121442499): ras-related protein Rab-5C [K07889]
* 121442699: caveolin-3 [K12959]
* 121442731: charged multivesicular body protein 1b-2 [K12197]
* Vps37a (121442817): vacuolar protein sorting-associated protein 37A isoform X1 [K12185]
* 121442979: PH and SEC7 domain-containing protein 2 isoform X1 [K12494]
* 121443079: LOW QUALITY PROTEIN: IQ motif and SEC7 domain-containing protein 2-like [K12495]
* Stambp (121443221): STAM-binding protein [K11866; EC 3.4.19.12]
* 121443303: sorting nexin-12-like isoform X1 [K17918]
* 121443322: interleukin 2 receptor gamma [K05070]
* 121443525: atypical protein kinase C zeta type [K18952; EC 2.7.11.13]
* 121443592: arf-GAP with coiled-coil, ANK repeat and PH domain-containing protein 3 [K12489]
* Amph (121443931): amphiphysin isoform X1 [K12562]
* 121444049: charged multivesicular body protein 6 [K12195]
* 121444100: hepatocyte growth factor-regulated tyrosine kinase substrate isoform X1 [K12182]
* 121444101: fibroblast growth factor receptor 3 [K05094; EC 2.7.10.1]
* Vps37d (121444567): vacuolar protein sorting-associated protein 37D isoform X1 [K12185]
* 121444608: hepatocyte growth factor-regulated tyrosine kinase substrate isoform X1 [K12182]
* 121444630: charged multivesicular body protein 6 [K12195]
* 121444965: interleukin 2 receptor gamma [K05070]
* 121444967: sorting nexin-12 [K17918]
* 121445096: charged multivesicular body protein 1b-2 [K12197]
* Git2 (121445189): ARF GTPase-activating protein GIT2 isoform X1 [K12487]
* 121445397: fibroblast growth factor receptor 3 [K05094; EC 2.7.10.1]
* 121445442: fibroblast growth factor receptor 3 [K05094; EC 2.7.10.1]
* 121445462: fibroblast growth factor receptor 3 [K05094; EC 2.7.10.1]
* 121445490: fibroblast growth factor receptor 3 [K05094; EC 2.7.10.1]
* 121445507: fibroblast growth factor receptor 3 [K05094; EC 2.7.10.1]
* 121445523: fibroblast growth factor receptor 3 [K05094; EC 2.7.10.1]
* Iqsec2 (121445558): IQ motif and SEC7 domain-containing protein 2 isoform X1 [K12495]
* 121445804: G protein-coupled receptor kinase [K08291; EC 2.7.11.16]
* Rab35 (121445828): ras-related protein Rab-35 isoform X1 [K07876]
* Vps29 (121446007): vacuolar protein sorting-associated protein 29 isoform X1 [K18467]
* Grk3 (121446010): beta-adrenergic receptor kinase 2 isoform X1 [K00910; EC 2.7.11.15]
* Cyth2 (121446088): cytohesin-2 [K18441]
* Cxcr4 (121446134): C-X-C chemokine receptor type 4 [K04189]
* Arpc3 (121446239): actin-related protein 2/3 complex subunit 3 [K05756]
* Actr3 (121446270): actin-related protein 3 [K18584]
* Vps4b (121446275): vacuolar protein sorting-associated protein 4B [K12196]
* Vps37b (121446348): vacuolar protein sorting-associated protein 37B [K12185]
* Rab4a (121446797): ras-related protein Rab-4A [K07879]
* Pard3 (121446866): partitioning defective 3 homolog isoform X1 [K04237]
* Vps4a (121446872): vacuolar protein sorting-associated protein 4A [K12196]
* Arpc2 (121447106): actin-related protein 2/3 complex subunit 2 [K05758]
* Agap1 (121447185): arf-GAP with GTPase, ANK repeat and PH domain-containing protein 1 isoform X1 [K12491]
* Vps35 (121447192): vacuolar protein sorting-associated protein 35 [K18468]
* Pard6a (121447227): partitioning defective 6 homolog alpha isoform X1 [K06093]
* Ist1 (121447333): IST1 homolog [K19476]
* 121447562: C-X-C chemokine receptor type 1 [K04175]
* Chmp1a (121447602): charged multivesicular body protein 1a [K12197]
* Cxcr2 (121447623): C-X-C chemokine receptor type 2 [K05050]
* Cdc42 (121448012): cell division control protein 42 homolog isoform X1 [K04393]
* 121448043: atypical protein kinase C zeta type [K18952; EC 2.7.11.13]
* 121448048: arf-GAP with coiled-coil, ANK repeat and PH domain-containing protein 3 [K12489]
* Eps15 (121448057): epidermal growth factor receptor substrate 15 isoform X1 [K12472]
* Ldlrap1 (121448097): low density lipoprotein receptor adapter protein 1 [K12474]
* Zfyve9 (121448100): zinc finger FYVE domain-containing protein 9 isoform X1 [K04679]
* Dnajc6 (121448155): putative tyrosine-protein phosphatase auxilin isoform X1 [K09526]
* Asap3 (121448158): arf-GAP with SH3 domain, ANK repeat and PH domain-containing protein 3 [K12488]
* Tsg101 (121448160): tumor susceptibility gene 101 protein isoform X1 [K12183]
* Capzb (121448466): F-actin-capping protein subunit beta isoform X1 [K10365]
* Sh3gl2 (121448563): endophilin-A1 [K11247]
* Smap2 (121448615): stromal membrane-associated protein 2 [K12486]
* Sh3glb1 (121448664): endophilin-B1 isoform X1 [K11248]
* Chmp2a (121449395): charged multivesicular body protein 2a [K12191]
* Snx3 (121449442): sorting nexin-3 [K17918]
* Ap2s1 (121449571): AP-2 complex subunit sigma [K11827]
* Epn1 (121449674): epsin-1 isoform X1 [K12471]
* Ehd2 (121449707): EH domain-containing protein 2 [K12469]
* 121449763: charged multivesicular body protein 3-like [K12193]
* Cblc (121450183): E3 ubiquitin-protein ligase CBL-C isoform X1 [K22518; EC 2.3.2.27]
* 121450461: phosphatidylinositol 4-phosphate 5-kinase type-1 alpha isoform X1 [K00889; EC 2.7.1.68]
* Smap1 (121450547): stromal membrane-associated protein 1 isoform X1 [K12486]
* Rab5a (121450580): ras-related protein Rab-5A [K07887]
* 121450719: vacuolar protein sorting-associated protein 45 [K12479]
* Rufy2 (121450810): RUN and FYVE domain-containing protein 2 isoform X1 [K12482]
* Vps26a (121451000): vacuolar protein sorting-associated protein 26A [K18466]
* Wwp1 (121451494): NEDD4-like E3 ubiquitin-protein ligase WWP1 isoform X1 [K05633; EC 2.3.2.26]
* Sh3gl3 (121451553): endophilin-A3 isoform X1 [K11247]
* Hspa8 (121451608): heat shock cognate 71 kDa protein [K03283]
* Ldlr (121451746): low-density lipoprotein receptor isoform X1 [K12473]
* Vps26b (121451782): vacuolar protein sorting-associated protein 26B [K18466]
* Dnm2 (121451922): dynamin-2 isoform X1 [K23484; EC 3.6.5.5]
* Arf6 (121452281): ADP-ribosylation factor 6 [K07941]
* Snx6 (121452436): sorting nexin-6 [K17920]
* Pld1 (121452721): phospholipase D1 isoform X1 [K01115; EC 3.1.4.4]
* Prkci (121452820): protein kinase C iota type [K06069; EC 2.7.11.13]
* Spart (121452862): spartin isoform X1 [K19366]
* Cltb (121453235): clathrin light chain B isoform X1 [K04645]
* Bin1 (121453245): myc box-dependent-interacting protein 1 isoform X1 [K12562]
* Fgfr4 (121453266): fibroblast growth factor receptor 4 [K05095; EC 2.7.10.1]
* 121453282: PH and SEC7 domain-containing protein 2-like isoform X1 [K12494]
* 121453288: sorting nexin-2 isoform X1 [K17917]
* Arap3 (121453343): arf-GAP with Rho-GAP domain, ANK repeat and PH domain-containing protein 3 isoform X1 [K12490]
* Grk6 (121453371): G protein-coupled receptor kinase 6 isoform X1 [K08291; EC 2.7.11.16]
* Igf1r (121453621): insulin-like growth factor 1 receptor isoform X1 [K05087; EC 2.7.10.1]
* Pip5k1b (121453833): phosphatidylinositol 4-phosphate 5-kinase type-1 beta [K00889; EC 2.7.1.68]
* Psd (121453850): PH and SEC7 domain-containing protein 1 [K12494]
* Gbf1 (121453903): Golgi-specific brefeldin A-resistance guanine nucleotide exchange factor 1 isoform X1 [K18443]
* Zfyve27 (121453906): protrudin isoform X1 [K19368]
* Grk5 (121453996): G protein-coupled receptor kinase 5 isoform X1 [K08291; EC 2.7.11.16]
* Snx32 (121454071): sorting nexin-32 [K17920]
* Rab11fip2 (121454084): rab11 family-interacting protein 2 isoform X1 [K12484]
* Ehd1 (121454338): EH domain-containing protein 1 [K12483]
* Grk2 (121454366): beta-adrenergic receptor kinase 1 [K00910; EC 2.7.11.15]
* Vps37c (121454679): vacuolar protein sorting-associated protein 37C isoform X1 [K12185]
* Dnm3 (121454962): dynamin-3 isoform X1 [K01528; EC 3.6.5.5]
* 121455237: beta-arrestin-1 isoform X1 [K04439]
* Arf4 (121455416): ADP-ribosylation factor 4 [K07939]
* Arpc5 (121455432): actin-related protein 2/3 complex subunit 5 [K05754]
* Zfyve16 (121455766): zinc finger FYVE domain-containing protein 16 [K04679]
* Kif5a (121455924): kinesin heavy chain isoform X1 [K10396; EC 5.6.1.3]
* Arf1 (121456128): ADP-ribosylation factor 1 [K07937]
* Cltc (121456200): clathrin heavy chain 1 isoform X1 [K04646]
* Snf8 (121456247): vacuolar-sorting protein SNF8 [K12188]
* 121456275: WAS/WASL-interacting protein family member 2 [K19475]
* Rab11fip4 (121456288): rab11 family-interacting protein 4 isoform X1 [K12485]
* Arrb2 (121456412): beta-arrestin-2 [K04439]
* Git1 (121456472): ARF GTPase-activating protein GIT1 isoform X1 [K05737]
* Epn2 (121456473): epsin-2 isoform X1 [K12471]
* Rabep1 (121456512): rab GTPase-binding effector protein 1 isoform X1 [K12480]
* Acap1 (121456845): arf-GAP with coiled-coil, ANK repeat and PH domain-containing protein 1 [K12489]
* Ap2b1 (121456888): AP-2 complex subunit beta isoform X1 [K11825]
* Rufy1 (121456978): RUN and FYVE domain-containing protein 1 [K12482]
* Pld2 (121456999): phospholipase D2 isoform X1 [K01115; EC 3.1.4.4]
* Epn3 (121457058): epsin-3 [K12471]
* Fgfr2 (121457506): fibroblast growth factor receptor 2 isoform X1 [K05093; EC 2.7.10.1]
* Ap2a2 (121457529): AP-2 complex subunit alpha-2 isoform X1 [K11824]
* Eea1 (121457873): early endosome antigen 1 isoform X1 [K12478]
* Hras (121458090): GTPase HRas [K02833]
* Arfgef1 (121458286): brefeldin A-inhibited guanine nucleotide-exchange protein 1 isoform X1 [K18442]
* Tgfbr1 (121458328): TGF-beta receptor type-1 isoform X1 [K04674; EC 2.7.11.30]
* Chmp5 (121458341): charged multivesicular body protein 5 [K12198]
* 121458360: charged multivesicular body protein 4c [K24782]
* Clta (121458420): clathrin light chain A isoform X1 [K04644]
* 121458738: beta-arrestin-1-like isoform X1 [K04439]
* Rab5b (121459215): ras-related protein Rab-5B [K07888]
* Chmp7 (121459329): charged multivesicular body protein 7 [K15053]
* Rab11b (121459350): ras-related protein Rab-11B [K07905]
* 121459367: G protein-coupled receptor kinase [K08291; EC 2.7.11.16]
* Pip5k1c (121459372): phosphatidylinositol 4-phosphate 5-kinase type-1 gamma isoform X1 [K00889; EC 2.7.1.68]
* Actr2 (121459418): actin-related protein 2 isoform X1 [K17260]
* 121459483: fibroblast growth factor receptor 3 [K05094; EC 2.7.10.1]
* Sh3gl1 (121459739): endophilin-A2 [K11247]
* Egfr (121459895): epidermal growth factor receptor isoform X1 [K04361; EC 2.7.10.1]
* Arfgef2 (121460079): brefeldin A-inhibited guanine nucleotide-exchange protein 2 isoform X1 [K18442]
* Itch (121460097): E3 ubiquitin-protein ligase Itchy homolog [K05632; EC 2.3.2.26]
* Src (121460112): proto-oncogene tyrosine-protein kinase Src isoform X1 [K05704; EC 2.7.10.2]
* Mdm2 (121460179): E3 ubiquitin-protein ligase Mdm2 [K06643; EC 2.3.2.27]
* Snx5 (121460331): sorting nexin-5 isoform X1 [K17920]
* Pard6b (121460470): partitioning defective 6 homolog beta [K06093]
* Chmp4b (121460532): charged multivesicular body protein 4b [K12194]
* Pdgfra (121460639): platelet-derived growth factor receptor alpha [K04363; EC 2.7.10.1]
* Arap2 (121460757): arf-GAP with Rho-GAP domain, ANK repeat and PH domain-containing protein 2 isoform X1 [K18440]
* Washc3 (121460839): WASH complex subunit 3 isoform X1 [K18463]
* Asap1 (121461057): arf-GAP with SH3 domain, ANK repeat and PH domain-containing protein 1 isoform X1 [K12488]
* Washc5 (121461111): WASH complex subunit 5 [K18464]
* Cyth4 (121461140): cytohesin-4 [K18441]
* Arfgap3 (121461245): ADP-ribosylation factor GTPase-activating protein 3 isoform X1 [K12493]
* Vps28 (121461303): vacuolar protein sorting-associated protein 28 homolog [K12184]
* Il2rb (121461444): interleukin-2 receptor subunit beta [K05069]
* Rnf41 (121461500): E3 ubiquitin-protein ligase NRDP1 isoform X1 [K11981; EC 2.3.2.27]
* Acap2 (121461657): arf-GAP with coiled-coil, ANK repeat and PH domain-containing protein 2 isoform X1 [K12489]
* 121461712: STAM-binding protein-like [K11866; EC 3.4.19.12]
* Cblb (121461747): E3 ubiquitin-protein ligase CBL-B isoform X1 [K22517; EC 2.3.2.27]
* Tfrc (121461766): transferrin receptor protein 1 [K06503]
* Washc4 (121461857): WASH complex subunit 4 [K18465]
* Snx4 (121461986): sorting nexin-4 [K17919]
* Rab11fip1 (121462250): rab11 family-interacting protein 1 isoform X1 [K12484]
* Grk1 (121462291): rhodopsin kinase GRK1 [K00909; EC 2.7.11.14]
* Vps36 (121462293): vacuolar protein-sorting-associated protein 36 [K12190]
* Dnm1 (121462610): dynamin-1 isoform X1 [K01528; EC 3.6.5.5]
* Eps15l1 (121462690): epidermal growth factor receptor substrate 15-like 1 isoform X1 [K12472]
* Psd3 (121462734): PH and SEC7 domain-containing protein 3 isoform X1 [K12494]
* Sh3glb2 (121462797): endophilin-B2 isoform X1 [K21269]
* Psd4 (121462889): PH and SEC7 domain-containing protein 4 isoform X1 [K12494]
* Mvb12b (121462944): multivesicular body subunit 12B [K12186]
* Pip5kl1 (121462998): phosphatidylinositol 4-phosphate 5-kinase-like protein 1 isoform X1 [K13712; EC 2.7.1.68]
* 121463023: F-actin-capping protein subunit beta-like [K10365]
* Rab8a (121463115): ras-related protein Rab-8A [K07901]
* Mvb12a (121463151): multivesicular body subunit 12A [K12186]
* Arpc5l (121463173): actin-related protein 2/3 complex subunit 5-like protein [K05754]
* Wasl (121463328): neural Wiskott-Aldrich syndrome protein [K23612]
* Arf5 (121463348): ADP-ribosylation factor 5 [K07940]
* Capza2 (121463369): F-actin-capping protein subunit alpha-2 [K10364]
* Cav1 (121463465): caveolin-1 [K06278]
* Cav2 (121463515): caveolin-2 isoform X1 [K12958]
* Rab11fip3 (121463676): rab11 family-interacting protein 3 isoform X1 [K12485]
* Arap1 (121463693): arf-GAP with Rho-GAP domain, ANK repeat and PH domain-containing protein 1 isoform X1 [K18439]
* 121463900: folate receptor beta-like [K13649]
* 121463906: folate receptor alpha [K13649]
* Agap2 (121463950): arf-GAP with GTPase, ANK repeat and PH domain-containing protein 2 isoform X1 [K17848]
* Rhoa (121464173): transforming protein RhoA [K04513]
* Pdcd6ip (121464215): programmed cell death 6-interacting protein isoform X1 [K12200]
* Tgfbr2 (121464335): TGF-beta receptor type-2 isoform X1 [K04388; EC 2.7.11.30]
* 121464452: C-C chemokine receptor type 5 [K04180]
* Arpc1b (121464770): actin-related protein 2/3 complex subunit 1B [K05757]
* Ap2m1 (121464793): AP-2 complex subunit mu [K11826]
* Smurf1 (121464863): E3 ubiquitin-protein ligase SMURF1 isoform X1 [K04678; EC 2.3.2.26]
* Cyth3 (121464962): cytohesin-3 [K18441]
* Arpc1a (121465138): actin-related protein 2/3 complex subunit 1A [K05757]
* Chmp2b (121465414): charged multivesicular body protein 2b [K12192]
* Capza3 (121465583): F-actin-capping protein subunit alpha-3 [K10364]
* Usp8 (121465596): ubiquitin carboxyl-terminal hydrolase 8 [K11839; EC 3.4.19.12]
* Traf6 (121465651): TNF receptor-associated factor 6 [K03175; EC 2.3.2.27]
* Ehd4 (121465696): EH domain-containing protein 4 [K12477]
* Nedd4 (121465993): E3 ubiquitin-protein ligase NEDD4 isoform X1 [K10591; EC 2.3.2.26]
* Smad3 (121466030): mothers against decapentaplegic homolog 3 isoform X1 [K23605]
* Pml (121466108): protein PML isoform X1 [K10054; EC 2.3.2.-]
* Spg21 (121466112): maspardin [K19367]
* Snx1 (121466150): sorting nexin-1 isoform X1 [K17917]
* Rab11a (121466181): ras-related protein Rab-11A [K07904]
* Rab7a (121466233): ras-related protein Rab-7a [K07897; EC 3.6.5.2]
* 121466360: charged multivesicular body protein 3 isoform X1 [K12193]
* Igf2r (121466371): cation-independent mannose-6-phosphate receptor [K06564]
* Vta1 (121466447): vacuolar protein sorting-associated protein VTA1 homolog isoform X1 [K12199]
* 121466494: AP-2 complex subunit beta-like [K11825]

Compounds on the reference map, across all species
GDP; GTP; 1-Phosphatidyl-1D-myo-inositol 3-phosphate; 1-Phosphatidyl-D-myo-inositol 4,5-bisphosphate; Phosphatidylinositol-3,4,5-trisphosphate; 1-Phosphatidyl-1D-myo-inositol 3,5-bisphosphate

Related pathways
* Cytokine-cytokine receptor interaction; Phosphatidylinositol signaling system; SNARE interactions in vesicular transport; Lysosome; TGF-beta signaling pathway
